Organism: Physcomitrium patens
Source: MapMan bin assignment (PLAZA 5.0)

Genes assigned to this bin (2):
- LOC112272755 (glycerate dehydrogenase)
- LOC112294925 (glycerate dehydrogenase)

MapMan bin: Photosynthesis > photorespiration > hydroxypyruvate reductase activities > peroxisomal hydroxypyruvate reductase (HPR1)
Identifier: 1.3.6.1
Parent bin: Photosynthesis > photorespiration > hydroxypyruvate reductase activities
